Pyruvate oxidation in Aciduliprofundum boonei T469

Genome GCF_000025665.1 (Thermoplasmatota); 5 of 10 orthologous groups present.

- PorA, Pyruvate:ferredoxin oxidoreductase or related 2-oxoacid:ferredoxin oxidoreductase, alpha subunit (COG0674; EC 1.2.7.1): ABOO_RS00315 (WP_008085424.1, 372 aa), ABOO_RS01530 (WP_008084543.1, 395 aa), ABOO_RS07260 (WP_008084053.1, 398 aa)
- PorB, Pyruvate:ferredoxin oxidoreductase or related 2-oxoacid:ferredoxin oxidoreductase, beta subunit (COG1013; EC 1.2.7.1): ABOO_RS00320 (WP_008085366.1, 278 aa), ABOO_RS01535 (WP_008084437.1, 301 aa), ABOO_RS07255 (WP_008083231.1, 297 aa)
- PorG, Pyruvate:ferredoxin oxidoreductase or related 2-oxoacid:ferredoxin oxidoreductase, gamma subunit (COG1014; EC 1.2.7.1): ABOO_RS00325 (WP_008085482.1, 181 aa), ABOO_RS01520 (WP_008084430.1, 186 aa), ABOO_RS01545 (WP_008084510.1, 193 aa), ABOO_RS08015 (WP_012997425.1, 183 aa)
- PorD, Pyruvate:ferredoxin oxidoreductase or related 2-oxoacid:ferredoxin oxidoreductase, delta subunit (COG1144; EC 1.2.7.1): ABOO_RS01525 (WP_008084516.1, 108 aa), ABOO_RS08010 (WP_012997424.1, 105 aa)
- PflD, Pyruvate-formate lyase (COG1882; EC 2.3.1.54): ABOO_RS00875 (WP_008085123.1, 811 aa)
Not found in this genome: AcoB (COG0022), AceF (COG0508), AcoA (COG1071), AceE (COG2609), PDC1 (COG3961)
